Threonine and Lysine Metabolism in Streptomyces mobaraensis NBRC 13819 DSM 40847
Subsystem of EMBL GEMs Streptomyces mobaraensis NBRC 13819 DSM 40847, a genome-scale metabolic model of Streptomyces mobaraensis NBRC 13819 DSM 40847. It holds 13 reactions and 23 genes.
The model file names no subsystems; reactions are grouped by the subsystem or pathway that their identifiers have in BiGG, VMH, KEGG or MetaCyc, so a group may be only a fragment of its pathway.

reaction | equation | compartment | EC | gene rule | PMID
Aspartate kinase | L-Aspartate + ATP <=> 4-Phospho-L-aspartate + ADP | cytosol | 2.7.2.4 | WP_004939564.1 | -
Aspartate-semialdehyde dehydrogenase | L-Aspartate 4-semialdehyde + Nicotinamide adenine dinucleotide phosphate + Phosphate <=> 4-Phospho-L-aspartate + H+ + Nicotinamide adenine dinucleotide phosphate - reduced | cytosol | 1.2.1.11 | WP_004952972.1 | -
L-allo-threonine dehydrogenase | L-Allo-threonine + Nicotinamide adenine dinucleotide phosphate <=> L-2-Amino-3-oxobutanoate + H+ + Nicotinamide adenine dinucleotide phosphate - reduced | cytosol | 1.1.1.381 | WP_004943605.1 or WP_040888546.1 | -
Homoserine dehydrogenase (NADPH) | L-Homoserine + Nicotinamide adenine dinucleotide phosphate <=> L-Aspartate 4-semialdehyde + H+ + Nicotinamide adenine dinucleotide phosphate - reduced | cytosol | 1.1.1.3 | WP_040892085.1 | -
Dihydrodipicolinate synthase | L-Aspartate 4-semialdehyde + Pyruvate => 2,3-Dihydrodipicolinate + H+ + 2 H2O | cytosol | - | WP_004945929.1 or WP_004947533.1 | -
Dihydrodipicolinate reductase (NADPH) | 2,3-Dihydrodipicolinate + H+ + Nicotinamide adenine dinucleotide phosphate - reduced => Nicotinamide adenine dinucleotide phosphate + 2,3,4,5-Tetrahydrodipicolinate | cytosol | 1.3.1.26 | WP_004947540.1 | -
Tetrahydrodipicolinate succinylase | H2O + Succinyl-CoA + 2,3,4,5-Tetrahydrodipicolinate => Coenzyme A + N-Succinyl-2-L-amino-6-oxoheptanedioate | cytosol | 2.3.1.117 | WP_004937769.1 or WP_004956359.1 | -
Succinyldiaminopimelate transaminase | 2-Oxoglutarate + N-Succinyl-LL-2,6-diaminoheptanedioate <=> L-Glutamate + N-Succinyl-2-L-amino-6-oxoheptanedioate | cytosol | 2.6.1.17 | WP_004950256.1 or WP_078588051.1 | -
Homoserine kinase | ATP + L-Homoserine => ADP + H+ + O-Phospho-L-homoserine | cytosol | 2.7.1.39 | WP_004952494.1 | -
Threonine synthase | H2O + O-Phospho-L-homoserine => Phosphate + L-Threonine | cytosol | 4.2.3.1 | WP_004952497.1 or WP_063825825.1 | -
Succinyl-diaminopimelate desuccinylase | H2O + N-Succinyl-LL-2,6-diaminoheptanedioate => LL-2,6-Diaminoheptanedioate + Succinate | cytosol | 3.5.1.18 | WP_004950262.1 or WP_051072758.1 | -
Diaminopimelate epimerase | LL-2,6-Diaminoheptanedioate <=> Meso-2,6-Diaminoheptanedioate | cytosol | 5.1.1.7 | WP_004941362.1 or WP_004945353.1 | -
Diaminopimelate decarboxylase | Meso-2,6-Diaminoheptanedioate + H+ => CO2 + L-Lysine | cytosol | 4.1.1.20 | WP_004946345.1 or WP_004951233.1 or WP_004951741.1 or WP_004952503.1 | -